MapMan bin: Cytoskeleton organisation > microtubular network > microtubule Tubulin heterodimer formation > Augmin gamma-Tubulin Ring Complex recruiting complex
Species: Carpinus fangiana
Database: MapMan bin assignment (PLAZA 5.0)
Identifier: 20.1.2.2
Parent bin: Cytoskeleton organisation > microtubular network > microtubule Tubulin heterodimer formation
Child terms with annotated genes: Cytoskeleton organisation > microtubular network > microtubule Tubulin heterodimer formation > Augmin gamma-Tubulin Ring Complex recruiting complex > component AUG1 (1); Cytoskeleton organisation > microtubular network > microtubule Tubulin heterodimer formation > Augmin gamma-Tubulin Ring Complex recruiting complex > accessory component GIP1 (3); Cytoskeleton organisation > microtubular network > microtubule Tubulin heterodimer formation > Augmin gamma-Tubulin Ring Complex recruiting complex > component AUG3 (1); Cytoskeleton organisation > microtubular network > microtubule Tubulin heterodimer formation > Augmin gamma-Tubulin Ring Complex recruiting complex > component AUG4 (1); Cytoskeleton organisation > microtubular network > microtubule Tubulin heterodimer formation > Augmin gamma-Tubulin Ring Complex recruiting complex > component AUG5 (1); Cytoskeleton organisation > microtubular network > microtubule Tubulin heterodimer formation > Augmin gamma-Tubulin Ring Complex recruiting complex > component AUG6 (1); Cytoskeleton organisation > microtubular network > microtubule Tubulin heterodimer formation > Augmin gamma-Tubulin Ring Complex recruiting complex > component AUG7 (2); Cytoskeleton organisation > microtubular network > microtubule Tubulin heterodimer formation > Augmin gamma-Tubulin Ring Complex recruiting complex > component AUG8 (1)

Cytoskeleton organisation > microtubular network > microtubule Tubulin heterodimer formation > Augmin gamma-Tubulin Ring Complex recruiting complex > component AUG1 (1):
Cfa016692

Cytoskeleton organisation > microtubular network > microtubule Tubulin heterodimer formation > Augmin gamma-Tubulin Ring Complex recruiting complex > accessory component GIP1 (3):
Cfa019982, Cfa010947, Cfa026630

Cytoskeleton organisation > microtubular network > microtubule Tubulin heterodimer formation > Augmin gamma-Tubulin Ring Complex recruiting complex > component AUG3 (1):
- Cfa002884

Cytoskeleton organisation > microtubular network > microtubule Tubulin heterodimer formation > Augmin gamma-Tubulin Ring Complex recruiting complex > component AUG4 (1):
Cfa020338

Cytoskeleton organisation > microtubular network > microtubule Tubulin heterodimer formation > Augmin gamma-Tubulin Ring Complex recruiting complex > component AUG5 (1):
- Cfa007697

Cytoskeleton organisation > microtubular network > microtubule Tubulin heterodimer formation > Augmin gamma-Tubulin Ring Complex recruiting complex > component AUG6 (1):
Cfa007279

Cytoskeleton organisation > microtubular network > microtubule Tubulin heterodimer formation > Augmin gamma-Tubulin Ring Complex recruiting complex > component AUG7 (2):
Cfa001833, Cfa003690

Cytoskeleton organisation > microtubular network > microtubule Tubulin heterodimer formation > Augmin gamma-Tubulin Ring Complex recruiting complex > component AUG8 (1):
- Cfa020800
